lipid-dependent phytate biosynthesis II (via Ins(1,3,4)P3)

Organism: Zea mays Tzi8
Source: MaizeGDB_E2P2_Tzi8 E2P2 pathway table (computationally predicted pathway/genome database)

Reactions in order:
1. D-myo-inositol (1,3,4)-trisphosphate + ATP => H+ + D-myo-inositol (1,3,4,6)-tetrakisphosphate + ADP (EC 2.7.1.159; 2.7.1.133-RXN)
   no enzyme is linked to this step in the database
2. D-myo-inositol (1,3,4,6)-tetrakisphosphate + ATP => H+ + 1D-myo-inositol (1,2,3,4,6)-pentakisphosphate + ADP (EC 2.7.1; RXN-7185)
   no enzyme is linked to this step in the database
3. 1D-myo-inositol (1,2,3,4,6)-pentakisphosphate + ATP => H+ + phytate + ADP (EC 2.7.1.140; RXN-7186)
   no enzyme is linked to this step in the database
4. D-myo-inositol (1,3,4)-trisphosphate + ATP => H+ + D-myo-inositol (1,3,4,5)-tetrakisphosphate + ADP (EC 2.7.1.159; 2.7.1.139-RXN)
   enzyme: inositol-1,3,4-trisphosphate 5/6-kinase, encoded by Zm00042ab019220, Zm00042ab019230, Zm00042ab024910, Zm00042ab025800, Zm00042ab057500, Zm00042ab075800, Zm00042ab098370, Zm00042ab098380, Zm00042ab174820, Zm00042ab187050, Zm00042ab225110, Zm00042ab244270, Zm00042ab251560, Zm00042ab297020, Zm00042ab333780, Zm00042ab336420, Zm00042ab390440, Zm00042ab417400
5. D-myo-inositol (1,3,4,5)-tetrakisphosphate + ATP => H+ + D-myo-inositol 1,3,4,5,6-pentakisphosphate + ADP (EC 2.7.1.151; RXN-7184)
   enzyme: inositol-polyphosphate multikinase, encoded by Zm00042ab077450, Zm00042ab129080, Zm00042ab252970, Zm00042ab297000, Zm00042ab403170, Zm00042ab414840, Zm00042ab414850
6. D-myo-inositol (1,3,4,6)-tetrakisphosphate + ATP => H+ + D-myo-inositol 1,3,4,5,6-pentakisphosphate + ADP (EC 2.7.1.140; 2.7.1.140-RXN)
   enzyme: inositol-tetrakisphosphate 5-kinase, encoded by Zm00042ab077450, Zm00042ab129080, Zm00042ab252970, Zm00042ab297000, Zm00042ab403170, Zm00042ab414840, Zm00042ab414850
   follows step 1
7. ATP + D-myo-inositol 1,3,4,5,6-pentakisphosphate => ADP + phytate + H+ (EC 2.7.1.158; RXN-7163)
   enzyme: inositol-pentakisphosphate 2-kinase, encoded by Zm00042ab068970, Zm00042ab453710
   follows step 5

Genes (27): Zm00042ab019220, Zm00042ab019230, Zm00042ab024910, Zm00042ab025800, Zm00042ab057500, Zm00042ab075800, Zm00042ab098370, Zm00042ab098380, Zm00042ab174820, Zm00042ab187050, Zm00042ab225110, Zm00042ab244270, Zm00042ab251560, Zm00042ab297020, Zm00042ab333780, Zm00042ab336420, Zm00042ab390440, Zm00042ab417400, Zm00042ab077450, Zm00042ab129080, Zm00042ab252970, Zm00042ab297000, Zm00042ab403170, Zm00042ab414840, Zm00042ab414850, Zm00042ab068970, Zm00042ab453710

Identifier: PWY-4562
Synonyms: lipid-dependent phytic acid biosynthesis II (via Ins(1,3,4)P3); lipid-dependent InsP6 biosynthesis II (via Ins(1,3,4)P3)
Pathway class: Cyclitol Degradation; Cyclitols Biosynthesis
Linked pathways: D-myo-inositol 1,3,4,5,6-pentakisphosphate -> lipid-dependent phytate biosynthesis I (via Ins(1,4,5)P3)

Summary (from the reference record of this pathway):
General Information: Phytate (phytic acid) is the most abundant myo-inositol phosphate (hexakisphosphate) in plant cells. Phytate serves as a storage form of myo-inositol, phosphate and mineral nutrients for utilization during seed germination and seedling growth. It is deposited within single-membrane storage organelles referred to as protein bodies and is usually present as mixed complexes with minerals (K+, Mg2+, Ca2+, Fe2+, Zn2+) known as phytin [PMID 11590064, 8744268]. Up to 80% of the total seed phosphorus is stored in phytin [PMID 15700415]. Although phytate is found in large quantities in seeds, it is also present in other plant tissues and organs such as pollen, roots, tuber and turions (for review see [PMID 14568069]). The potential of phytate to form very stable complexes with mineral and proteins confers upon this molecule its notorious antinutritional properties. Humans and monogastric animals lack the hydrolytic phytases in their digestive tract. Therefore, the high concentrations of phytate in food grains and its ability to chelate mineral cations compromise mineral absorption. Undigested phytate in animal waste also contributes to eutrophication and environmental phosphorus pollution [PMID 11590064, 11906835]. Currently, little is known of the biosynthesis of phytate. There appears to be several routes of synthesis: a lipid-dependent route which uses Ins(1,4,5)P3 produced from phosphatidylinositol 4,5-biphosphate hydrolysis by phospholipase C (see phospholipases), and a lipid-independent route relying on the phosphorylation of myo-inositol or Ins(3)P. This Pathway in Plants: In this pathway, phytate is also obtained from the successive phosphorylation of Ins(1,4,5)P3 released from PtdIns(4,5)P2 (phosphatidylinositol 4,5-biphosphate) by the action of a specific phospholipase C, as is the case in lipid-dependent phytate biosynthesis I (via Ins(1,4,5)P3). The utilization of lipid-derived Ins(1,4,5)P3, however, is indirect in that it first requires the conversion of Ins(1,4,5)P3 to Ins(1,3,4)P3. This presumably occurs through the action of a 3-kinase which produces Ins(1,3,4,5)P4, which is then hydrolyzed by a 5-phosphatase to produce Ins(1,3,4)P3 [PMID 14568069]. Ins(1,3,4)P3 is then converted by a type of Ins trisphosphate kinases which do not recognize Ins(1,4,5)P3 as substrate: an Ins(1,3,4)P3 5-/6-kinase. The following phosphorylation steps are catalyzed by the same enzymes used in lipid-dependent phytate biosynthesis I (via Ins(1,4,5)P3): an Ins(1,4,5)P3 3-/5-/6-kinase, which in Arabidopsis thaliana is encoded by two genes, AtIPK2α andAtIPK2β; and an inositol polyphosphate 2-kinase, encoded by the Arabidopsis AtIPK1 gene. All of these proteins can catalyze the conversion of several inositol phosphates.
